Organism: Brassica rapa
Source: MapMan bin assignment (PLAZA 5.0)

Genes assigned to this bin (1):
- BraA04t17063Z

MapMan bin: Protein biosynthesis > organelle machinery > plastidial ribosome > large ribosomal subunit proteome > component psRPL27
Identifier: 17.7.2.1.23
Parent bin: Protein biosynthesis > organelle machinery > plastidial ribosome > large ribosomal subunit proteome
